L-tryptophan biosynthesis in Erwinia typographi

Class: Amino-acid biosynthesis. Proteins placed by automatic annotation (unreviewed entries).

Sub-pathway: L-tryptophan from chorismate
Step 1 of 5: anthranilate synthase (EC 4.1.3.27). Genes: NG99_20905 (A0A0A3YU97)
  chorismate + L-glutamine = anthranilate + pyruvate + L-glutamate + H(+) [RHEA:21732]
Step 2 of 5: anthranilate phosphoribosyltransferase (EC 2.4.2.18). Genes: trpD (NG99_20915, A0A0A3ZTE5)
  N-(5-phospho-beta-D-ribosyl)anthranilate + diphosphate = 5-phospho-alpha-D-ribose 1-diphosphate + anthranilate [RHEA:11768]
Step 4 of 5: indole-3-glycerol-phosphate synthase (EC 4.1.1.48); phosphoribosylanthranilate isomerase (EC 5.3.1.24). Genes: trpC (NG99_20920, A0A0A3YTS9)
  1-(2-carboxyphenylamino)-1-deoxy-D-ribulose 5-phosphate + H(+) = (1S,2R)-1-C-(indol-3-yl)glycerol 3-phosphate + CO2 + H2O [RHEA:23476]
  N-(5-phospho-beta-D-ribosyl)anthranilate = 1-(2-carboxyphenylamino)-1-deoxy-D-ribulose 5-phosphate [RHEA:21540]
Step 5 of 5: tryptophan synthase (EC 4.2.1.20). Genes: trpB (NG99_20925, A0A0A3YQP5), trpA (NG99_20930, A0A0A3YUA3)
  (1S,2R)-1-C-(indol-3-yl)glycerol 3-phosphate + L-serine = D-glyceraldehyde 3-phosphate + L-tryptophan + H2O [RHEA:10532]
